Glycosylphosphatidylinositol-anchor biosynthesis in Jiangella mangrovi

Class: Glycolipid biosynthesis. Proteins placed by automatic annotation (unreviewed entries).

Other members. Genes: HD601_001729 (A0A7W9LKK1)
